A KEGG organism pathway
Organism: Corynebacterium sp. SCR221107 (Prokaryotes > Bacteria > Actinomycetota > Corynebacterium)
Derived from the reference map by orthology, which does not show that the pathway is active here.

Reactions
  Benzoyl phosphate => Benzoate. Benzoyl phosphate + H2O <=> Benzoate + Orthophosphate (R01421, EC 3.6.1.7). Catalysed by acylphosphatase: PAB09_08530.
  Crotonoyl-CoA => (S)-3-Hydroxybutanoyl-CoA. (S)-3-Hydroxybutanoyl-CoA <=> Crotonoyl-CoA + H2O (R03026, EC 4.2.1.17). Catalysed by enoyl-CoA hydratase: PAB09_04670.
  Benzamide => Benzoate. Benzamide + H2O <=> Benzoate + Ammonia (R05590, EC 3.5.1.4). Catalysed by amidase: PAB09_01525, PAB09_12775.

The pathway described above: Aminobenzoate degradation - Corynebacterium sp. SCR221107
KEGG pathway cors00627
Class: Metabolism > Xenobiotics biodegradation and metabolism
